A KEGG organism pathway
Organism: Aphelocoma coerulescens (scrub jay) (Eukaryotes > Animals > Birds > Passeriformes)
Genes are placed on KEGG's reference pathway by orthology. The organism may not use every step.
Only part of this genome's gene assignments is listed here.

[Genes]
- MCM5 (138104719): DNA replication licensing factor MCM5 [K02209; EC 5.6.2.3]
- MCM7 (138101164): DNA replication licensing factor MCM7 [K02210; EC 5.6.2.3]
- MCM4 (138105085): DNA replication licensing factor MCM4 [K02212; EC 5.6.2.3]
- POLA1 (138121223): DNA polymerase alpha subunit A [K02320; EC 2.7.7.7]
- POLA2 (138100380): DNA polymerase alpha subunit B [K02321]
- POLE (138119299): DNA polymerase epsilon subunit 1 [K02324; EC 2.7.7.7]
- POLE2 (138112026): DNA polymerase epsilon subunit 2 [K02325; EC 2.7.7.7]
- POLE3 (138119761): DNA polymerase epsilon subunit 3 [K02326; EC 2.7.7.7]
- POLD2 (138121702): DNA polymerase delta subunit 2 [K02328]
- MCM2 (138117613): DNA replication licensing factor MCM2 [K02540; EC 5.6.2.3]
- MCM3 (138108742): DNA replication licensing factor MCM3 [K02541; EC 5.6.2.3]
- MCM6 (138113208): DNA replication licensing factor MCM6 [K02542; EC 5.6.2.3]
- PRIM1 (138100047): DNA primase small subunit [K02684; EC 2.7.7.102]
- PRIM2 (138108555): DNA primase large subunit [K02685]
- RNASEH1 (138108619): ribonuclease HI [K03469; EC 3.1.26.4]
- POLD3 (138117025): DNA polymerase delta subunit 3 [K03504]
- POLD4 (138112110): DNA polymerase delta subunit 4 [K03505]
- POLE4 (138099764): DNA polymerase epsilon subunit 4 [K03506; EC 2.7.7.7]
- FEN1 (138111068): flap endonuclease-1 [K04799; EC 3.1.-.-]
- PCNA (138121638): proliferating cell nuclear antigen [K04802]
- RPA1 (138120565): replication factor A1 [K07466]
- RPA2 (138122053): replication factor A2 [K10739]
- DNA2 (138112799): DNA replication ATP-dependent helicase/nuclease Dna2 [K10742; EC 5.6.2.3, 3.1.-.-]
- RNASEH2A (138100164): ribonuclease H2 subunit A [K10743; EC 3.1.26.4]
- RNASEH2B (138108475): ribonuclease H2 subunit B [K10744]
- RNASEH2C (138100392): ribonuclease H2 subunit C [K10745]
- RFC1 (138109896): replication factor C subunit 1 [K10754]
- RFC4 (138114578): replication factor C subunit 2/4 [K10755]
- RFC2 (138120644): replication factor C subunit 2/4 [K10755]
- RFC3 (138109057): replication factor C subunit 3/5 [K10756]
- RFC5 (138119270): replication factor C subunit 3/5 [K10756]

This pathway is DNA replication - Aphelocoma coerulescens (scrub jay).
KEGG pathway acoe03030
Class: Genetic Information Processing > Replication and repair
